MapMan bin: Cell wall organisation > cutin and suberin > cuticular lipid formation > alkane-forming pathway > CER1-CER3 alkane-forming complex > aldehyde-generating component CER3
Species: Marchantia polymorpha
Database: MapMan bin assignment (MapMan store resource 538)
Identifier: 21.9.1.7.1.2
Parent bin: Cell wall organisation > cutin and suberin > cuticular lipid formation > alkane-forming pathway > CER1-CER3 alkane-forming complex

Genes assigned to this bin (3):
- mapoly0019s0173
- mapoly0039s0086
- mapoly0019s0170
